Pathway: Fructose and mannose metabolism - Delftia lacustris
KEGG pathway dla00051
Organism: Delftia lacustris (Prokaryotes > Bacteria > Betaproteobacteria > Delftia)
Derived from the reference map by orthology, which does not show that the pathway is active here.
Class: Metabolism > Carbohydrate metabolism

## GDP-Man biosynthesis, Fru-6P => GDP-Man (module M01000, complete in this genome)
(1) D-Fructose 6-phosphate <=> D-Mannose 6-phosphate. D-Mannose 6-phosphate <=> D-Fructose 6-phosphate (R00772, EC 5.3.1.8). Catalysed by mannose-1-phosphate guanylyltransferase / mannose-6-phosphate isomerase: I6G47_27620.
(2) D-Mannose 6-phosphate <=> D-Mannose 1-phosphate (R01818, EC 5.4.2.8). Catalysed by phosphomannomutase: I6G47_04320.
(3) D-Mannose 1-phosphate => GDP-mannose. GTP + D-Mannose 1-phosphate <=> Diphosphate + GDP-mannose (R00885, EC 2.7.7.13). Catalysed by mannose-1-phosphate guanylyltransferase / mannose-6-phosphate isomerase: I6G47_27620.

## Further reactions
D-Fructose => D-Fructose 6-phosphate. ATP + D-Fructose <=> ADP + D-Fructose 6-phosphate (R00760, EC 2.7.1.4). Catalysed by fructokinase: I6G47_27795.
D-Fructose 6-phosphate => D-Fructose 1,6-bisphosphate. ATP + D-Fructose 6-phosphate <=> ADP + D-Fructose 1,6-bisphosphate (R00756, EC 2.7.1.11). Catalysed by ATP-dependent phosphofructokinase / diphosphate-dependent phosphofructokinase: I6G47_29745.
D-Fructose 1,6-bisphosphate => D-Fructose 6-phosphate. D-Fructose 1,6-bisphosphate + H2O <=> D-Fructose 6-phosphate + Orthophosphate (R00762, EC 3.1.3.11). Catalysed by fructose-1,6-bisphosphatase I: I6G47_07370.
D-Fructose 6-phosphate <=> D-Fructose 1,6-bisphosphate. Diphosphate + D-Fructose 6-phosphate <=> Orthophosphate + D-Fructose 1,6-bisphosphate (R00764, EC 2.7.1.90). Catalysed by ATP-dependent phosphofructokinase / diphosphate-dependent phosphofructokinase: I6G47_29745.
D-Fructose 1,6-bisphosphate <=> D-Glyceraldehyde 3-phosphate. D-Fructose 1,6-bisphosphate <=> Glycerone phosphate + D-Glyceraldehyde 3-phosphate (R01068, EC 4.1.2.13). Catalysed by fructose-bisphosphate aldolase, class II: I6G47_19970.
D-Glyceraldehyde 3-phosphate <=> Glycerone phosphate (R01015, EC 5.3.1.1). Catalysed by triosephosphate isomerase (TIM): I6G47_30110.
D-Fructose 1-phosphate <=> Glycerone phosphate + D-Glyceraldehyde (R02568, EC 4.1.2.13). Catalysed by fructose-bisphosphate aldolase, class II: I6G47_19970.
D-Fructose 1-phosphate => D-Fructose 1,6-bisphosphate. ATP + D-Fructose 1-phosphate <=> ADP + D-Fructose 1,6-bisphosphate (R13203, EC 2.7.1.56). Catalysed by 1-phosphofructokinase: I6G47_10495.
D-Fructose => D-Fructose 1-phosphate. Protein N(pi)-phospho-L-histidine + D-Fructose <=> Protein histidine + D-Fructose 1-phosphate (R03232, EC 2.7.1.202). Catalysed by fructose PTS system EIIBC or EIIC component: I6G47_10490.
D-Mannose => D-Mannose 6-phosphate. Protein N(pi)-phospho-L-histidine + D-Mannose <=> Protein histidine + D-Mannose 6-phosphate (R02630, EC 2.7.1.191). Catalysed by mannose PTS system EIIA component: I6G47_24365.
L-Rhamnonate => 2-Dehydro-3-deoxy-L-rhamnonate. L-Rhamnonate <=> 2-Dehydro-3-deoxy-L-rhamnonate + H2O (R03774, EC 4.2.1.90). Catalysed by L-rhamnonate dehydratase: rhmD (I6G47_23340).
2,4-Diketo-3-deoxy-L-fuconate => (S)-Lactate. 2,4-Diketo-3-deoxy-L-fuconate + H2O <=> (S)-Lactate + Pyruvate (R10691, EC 3.7.1.26). Catalysed by 2,4-didehydro-3-deoxy-L-rhamnonate hydrolase: I6G47_12595, I6G47_14015.
D-Allose 6-phosphate <=> D-Allulose 6-phosphate (R09030, EC 5.3.1.6). Catalysed by ribose 5-phosphate isomerase B: rpiB (I6G47_01535).
L-Fucono-1,5-lactone => L-Fuconate. L-Fucono-1,5-lactone + H2O <=> L-Fuconate (R10689, EC 3.1.1.120). Catalysed by L-fucono-1,5-lactonase: I6G47_12585.
L-Fuconate => 2-Dehydro-3-deoxy-L-fuconate. L-Fuconate <=> 2-Dehydro-3-deoxy-L-fuconate + H2O (R03688, EC 4.2.1.68). Catalysed by L-fuconate dehydratase: I6G47_12590.
2-Dehydro-3-deoxy-L-fuconate => 2,4-Diketo-3-deoxy-L-fuconate. 2-Dehydro-3-deoxy-L-fuconate + NAD+ <=> 2,4-Diketo-3-deoxy-L-fuconate + NADH + H+ (R10690, EC 1.1.1.434). Catalysed by 2-dehydro-3-deoxy-L-fuconate 4-dehydrogenase: I6G47_12600.
beta-L-Fucopyranose => L-Fucono-1,5-lactone. beta-L-Fucopyranose + NADP+ <=> L-Fucono-1,5-lactone + NADPH + H+ (R13105, EC 1.1.1.435). Catalysed by L-fucose dehydrogenase: I6G47_12580.
Mannitol <=> D-Fructose. Mannitol + NAD+ <=> D-Fructose + NADH + H+ (R00868, EC 1.1.1.11). Catalysed by D-arabinitol 4-dehydrogenase: I6G47_27790.
D-Mannitol 1-phosphate <=> Mannitol. D-Mannitol 1-phosphate + H2O <=> Mannitol + Orthophosphate (R02167, EC 3.1.3.22). Catalysed by mannitol-1-/sugar-/sorbitol-6-/2-deoxyglucose-6-phosphatase: hxpB (I6G47_31175).

## Other genes on the map
I6G47_12575: L-rhamnose mutarotase [K29028; EC 5.1.3.29]

## Modules complete in this genome
GDP-Man biosynthesis, Fru-6P => GDP-Man (M01000)
